MapMan bin: Protein homeostasis > ubiquitin-proteasome system > ubiquitin-fold protein conjugation > Cullin-based ubiquitylation complexes > CUL4-DDB1 E3 ubiquitin ligase complexes > substrate adaptor activities > substrate adaptor (OZS3)
Species: Pisum sativum
Database: MapMan bin assignment (PLAZA 5.0)
Identifier: 19.2.2.8.3.4.1
Parent bin: Protein homeostasis > ubiquitin-proteasome system > ubiquitin-fold protein conjugation > Cullin-based ubiquitylation complexes > CUL4-DDB1 E3 ubiquitin ligase complexes > substrate adaptor activities

Genes assigned to this bin (1):
- Psat3g051320
